(R)-mevalonate biosynthesis in Caenorhabditis remanei

Class: Metabolic intermediate biosynthesis. Proteins placed by automatic annotation (unreviewed entries).

Sub-pathway: (R)-mevalonate from acetyl-CoA
Step 2 of 3: hydroxymethylglutaryl-CoA synthase (EC 2.3.3.10). Genes: CRE_31059 (E3LUD7)
  acetoacetyl-CoA + acetyl-CoA + H2O = (3S)-3-hydroxy-3-methylglutaryl-CoA + CoA + H(+) [RHEA:10188]
